Coenzyme metabolism > molybdenum cofactor biosynthesis > precursor Z biosynthesis
Capsicum annuum, MapMan bin assignment (PLAZA 5.0)

Identifier: 7.1.1
Parent bin: Coenzyme metabolism > molybdenum cofactor biosynthesis
Child terms with annotated genes: Coenzyme metabolism > molybdenum cofactor biosynthesis > precursor Z biosynthesis > cyclic pyranopterin monophosphate synthase (CNX2) (1); Coenzyme metabolism > molybdenum cofactor biosynthesis > precursor Z biosynthesis > accessory protein (CNX3) (2)

Coenzyme metabolism > molybdenum cofactor biosynthesis > precursor Z biosynthesis > cyclic pyranopterin monophosphate synthase (CNX2) (1):
CAN.G129.48

Coenzyme metabolism > molybdenum cofactor biosynthesis > precursor Z biosynthesis > accessory protein (CNX3) (2):
CAN.G1178.29 CAN.G1385.4
